Glutamate metabolism in Tetragenococcus koreensis NBRC 106072
Subsystem of AGORA2 Tetragenococcus koreensis NBRC 106072, a genome-scale metabolic model of Tetragenococcus koreensis NBRC 106072, version 2.01. It holds 3 reactions and 4 genes.

1. glutamate racemase (GLUR), EC 5.1.1.3
   D-Glutamate <-> L-glutamate  (cytosol)
   Genes: Tetragenococcus_koreensis_NBRC_106072__.RAST.CDS.1950

2. Glutamine Synthetase (GLNS), EC 6.3.1.2
   ATP + L-glutamate + Ammonium -> ADP + L-glutamine + H+ + phosphate  (cytosol)
   Genes: Tetragenococcus_koreensis_NBRC_106072__.RAST.CDS.1944 or Tetragenococcus_koreensis_NBRC_106072__.RAST.CDS.1467

3. glutamate dehydrogenase (NADP) (GLUDy), EC 1.4.1.4
   L-glutamate + H2O + NADP+ <-> 2-Oxoglutarate + H+ + NADPH + Ammonium  (cytosol)
   Genes: Tetragenococcus_koreensis_NBRC_106072__.RAST.CDS.2225